Benzoate degradation in Enterobacter hormaechei ATCC 49162
Subsystem of AGORA2 Enterobacter hormaechei ATCC 49162, a genome-scale metabolic model of Enterobacter hormaechei ATCC 49162, version 2.01. It holds 7 reactions and 4 genes.

- 2-Hydroxymuconate <=> 4-Oxalocrotonate in the cytosol. 4-oxalocrotonate tautomerase (EC 5.3.2.6), encoded by pptA [WP_003857012.1].
- CoA + 3-Oxoadipyl-CoA => Acetyl-CoA + Succinyl-CoA in the cytosol. 3-oxoadipyl-CoA thiolase (EC 2.3.1.174), no gene assigned.
- benzoate + H+ + NADH + O2 => cis-1,2-dihydroxycyclohexa-3,5-diene-1-carboxylate + NAD+ in the cytosol. benzoate 1,2-dioxygenase (EC 1.14.12.10), encoded by I6L63_RS02655 [WP_003860044.1].
- cis-1,2-dihydroxycyclohexa-3,5-diene-1-carboxylate + NAD+ => Catechol + CO2 + H+ + NADH in the cytosol. 1,2-dihydrodihydroxybenzoate dehydrogenase (EC 1.3.1.25), encoded by entA [WP_006809674.1].
- benzoate + H+ + NADPH + O2 => cis-1,2-dihydroxycyclohexa-3,5-diene-1-carboxylate + NADP+ in the cytosol. Benzoate 1,2-dioxygenase, NADP (EC 1.14.12.10), encoded by I6L63_RS02655 [WP_003860044.1].
- 10-Deacetyl-2-debenzoylbaccatin III + Benzoyl-CoA <=> 10-Deacetylbaccatin III + CoA in the cytosol. Benzoyl-CoA:taxan-2alpha-ol O-benzoyltransferase, encoded by BH712_RS20280.
- benzoate + H+ + NADH + O2 => 1,2-Dihydroxycyclohexa-3,5-diene-1-carboxylate + NAD+ in the cytosol. benzoate,NADH:oxygen oxidoreductase (1,2-hydroxylating), encoded by I6L63_RS02655 [WP_003860044.1].